Coenzyme A biosynthesis in Vibrio aquaticus

Class: Cofactor biosynthesis. Proteins placed by automatic annotation (unreviewed entries).

Sub-pathway: CoA from (R)-pantothenate
Step 1 of 5: pantothenate kinase (EC 2.7.1.33). Genes: coaA (EJ063_18440, A0A432CS99)
  (R)-pantothenate + ATP = (R)-4'-phosphopantothenate + ADP + H(+) [RHEA:16373]
Step 3 of 5: phosphopantothenoylcysteine decarboxylase (EC 4.1.1.36); phosphopantothenate--cysteine ligase (CTP) (EC 6.3.2.5). Genes: coaBC (EJ063_15035, A0A3S0MHC2)
  N-[(R)-4-phosphopantothenoyl]-L-cysteine + H(+) = (R)-4'-phosphopantetheine + CO2 [RHEA:16793]
  (R)-4'-phosphopantothenate + L-cysteine + CTP = N-[(R)-4-phosphopantothenoyl]-L-cysteine + CMP + diphosphate + H(+) [RHEA:19397]
Step 4 of 5: pantetheine-phosphate adenylyltransferase (EC 2.7.7.3). Genes: coaD (EJ063_15065, A0A432CTJ8)
  (R)-4'-phosphopantetheine + ATP + H(+) = 3'-dephospho-CoA + diphosphate [RHEA:19801]
Step 5 of 5: dephospho-CoA kinase (EC 2.7.1.24). Genes: coaE (EJ063_14115, A0A3S0N4E9)
  3'-dephospho-CoA + ATP = ADP + CoA + H(+) [RHEA:18245]
